Glycolysis in Bombiscardovia coagulans

Class: Carbohydrate degradation. Proteins placed by automatic annotation (unreviewed entries).

Sub-pathway: D-glyceraldehyde 3-phosphate and glycerone phosphate from D-glucose
Step 2 of 4: glucose-6-phosphate isomerase (EC 5.3.1.9). Genes: pgi (BOCO_0253, A0A261EUX0)
  alpha-D-glucose 6-phosphate = beta-D-fructose 6-phosphate [RHEA:11816]
Step 4 of 4: fructose-bisphosphate aldolase (EC 4.1.2.13). Genes: BOCO_1021 (A0A261EQT2)
  beta-D-fructose 1,6-bisphosphate = D-glyceraldehyde 3-phosphate + dihydroxyacetone phosphate [RHEA:14729]

Sub-pathway: D-glyceraldehyde 3-phosphate from glycerone phosphate
Step 1 of 1: triose-phosphate isomerase (EC 5.3.1.1). Genes: tpiA (BOCO_0103, A0A261EVR3)
  D-glyceraldehyde 3-phosphate = dihydroxyacetone phosphate [RHEA:18585]

Sub-pathway: pyruvate from D-glyceraldehyde 3-phosphate
Step 2 of 5: phosphoglycerate kinase (EC 2.7.2.3). Genes: pgk (BOCO_0104, A0A261EVN4)
  (2R)-3-phosphoglycerate + ATP = (2R)-3-phospho-glyceroyl phosphate + ADP [RHEA:14801]
Step 3 of 5: phosphoglycerate mutase (2,3-diphosphoglycerate-dependent) (EC 5.4.2.11); phosphoglycerate mutase (2,3-diphosphoglycerate-independent) (EC 5.4.2.12). Genes: gpmA (BOCO_0756, A0A261ETQ5), gpmA (BOCO_0114, A0A261EVP2)
  (2R)-2-phosphoglycerate = (2R)-3-phosphoglycerate [RHEA:15901]
Step 4 of 5: phosphopyruvate hydratase (EC 4.2.1.11). Genes: eno (BOCO_0551, A0A261ET39)
  (2R)-2-phosphoglycerate = phosphoenolpyruvate + H2O [RHEA:10164]
Step 5 of 5: pyruvate kinase (EC 2.7.1.40). Genes: BOCO_0522 (A0A261ET57)
  pyruvate + ATP = phosphoenolpyruvate + ADP + H(+) [RHEA:18157]
